Methanogenesis from trimethylamine in Methanosarcina barkeri 3

Class: One-carbon metabolism. Proteins placed by automatic annotation (unreviewed entries).

Member: [trimethylamine--corrinoid protein] Co-methyltransferase (EC 2.1.1.250). Genes: MSBR3_1951 (A0A0E3WXE5)
  Co(I)-[trimethylamine-specific corrinoid protein] + trimethylamine + H(+) = methyl-Co(III)-[trimethylamine-specific corrinoid protein] + dimethylamine [RHEA:39287]
